EMBL GEMs Maricaulis salignorans DSM 16077: Oxidative Phosphorylation
Organism: Maricaulis salignorans DSM 16077
20 reactions and 20 genes.
The model file names no subsystems; reactions are grouped by the subsystem or pathway that their identifiers have in BiGG, VMH, KEGG or MetaCyc, so a group may be only a fragment of its pathway.

1. Glucose dehydrogenase (ubiquinone-8 as acceptor) (periplasm)
   Ubiquinone-8 [cytosol] + D-Glucose [periplasm] + H2O [periplasm] -> Ubiquinol-8 [cytosol] + D-Gluconate [periplasm] + H+ [periplasm]
   Genes: WP_091765780.1

2. L-Lactate dehydrogenase (ubiquinone), EC 1.1.2.3
   L-Lactate + Ubiquinone-8 -> Pyruvate + Ubiquinol-8  (cytosol)
   Genes: WP_091769894.1

3. NADH dehydrogenase (ubiquinone-8 )
   H+ + NADH + Ubiquinone-8 -> NAD+ + Ubiquinol-8  (cytosol)
   Genes: WP_091771353.1

4. NADPH Quinone Reductase (Ubiquinone-8)
   H+ + NADPH + Ubiquinone-8 -> NADP+ + Ubiquinol-8  (cytosol)
   Genes: WP_091770512.1

5. NAD transhydrogenase, EC 1.6.1.3
   NAD+ + NADPH -> NADH + NADP+  (cytosol)
   Genes: WP_091768284.1 and WP_091768296.1

6. Nitrate reductase (Ubiquinol-8)
   2 H+ [cytosol] + Nitrate [cytosol] + Ubiquinol-8 [cytosol] -> H2O [cytosol] + Nitrite [cytosol] + Ubiquinone-8 [cytosol] + 2 H+ [extracellular space]
   Genes: WP_091765489.1 and WP_091765491.1 and WP_091765494.1 and WP_091765860.1

7. Nitrate reductase (Ubiquinol-8) (periplasm)
   2 H+ [cytosol] + Nitrate [cytosol] + Ubiquinol-8 [cytosol] -> H2O [cytosol] + Nitrite [cytosol] + Ubiquinone-8 [cytosol] + 2 H+ [periplasm]
   Genes: WP_091765489.1 and WP_091765491.1 and WP_091765494.1 and WP_091765860.1

8. QRr
   H+ + NADPH + Ubiquinone -> NADP+ + Ubiquinol  (cytosol)
   Genes: WP_091768227.1

9. NAD(P) transhydrogenase, EC 1.6.1.1
   NADH [cytosol] + NADP+ [cytosol] + 2 H+ [extracellular space] -> 2 H+ [cytosol] + NAD+ [cytosol] + NADPH [cytosol]
   Genes: WP_091768284.1 and WP_091768296.1

10. NAD(P) transhydrogenase (periplasm), EC 1.6.1.1
   NADH [cytosol] + NADP+ [cytosol] + 2 H+ [periplasm] -> 2 H+ [cytosol] + NAD+ [cytosol] + NADPH [cytosol]
   Genes: WP_091768284.1 and WP_091768296.1

11. Thioredoxin reductase (NADPH), EC 1.8.1.9
   H+ + NADPH + Oxidized thioredoxin -> NADP+ + Reduced thioredoxin  (cytosol)
   Genes: WP_091768799.1 or WP_091769315.1 or WP_091769843.1 or (WP_091768799.1 and WP_091769315.1) or (WP_091769315.1 and WP_091769990.1)

12. CYO1a
   2 H+ [cytosol] + 2 Ferricytochrome c [cytosol] + Ubiquinol [cytosol] -> 2 H+ [extracellular space] + 2 Ferrocytochrome c C42H53FeN8O6S2 [cytosol] + Ubiquinone [cytosol]

13. CYO1b
   0.5 O2 + 2 Ferrocytochrome c C42H53FeN8O6S2 -> H2O + 2 Ferricytochrome c  (cytosol)
   Genes: WP_091769106.1 and WP_091769110.1 and WP_091769119.1 and WP_091769122.1

14. L-Lactate dehydrogenase (menaquinone), EC 1.1.2.3
   L-Lactate + Menaquinone 8 -> Menaquinol 8 + Pyruvate  (cytosol)
   Genes: WP_091769894.1

15. Nitrate reductase (Menaquinol-8)
   2 H+ [cytosol] + Menaquinol 8 [cytosol] + Nitrate [cytosol] -> H2O [cytosol] + Menaquinone 8 [cytosol] + Nitrite [cytosol] + 2 H+ [extracellular space]
   Genes: WP_091765489.1 and WP_091765491.1 and WP_091765494.1 and WP_091765860.1

16. NADH dehydrogenase (menaquinone-8 & 0 protons)
   H+ + Menaquinone 8 + NADH -> Menaquinol 8 + NAD+  (cytosol)
   Genes: WP_091766297.1

17. Nitrate reductase (Menaquinol-8) (periplasm)
   2 H+ [cytosol] + Menaquinol 8 [cytosol] + Nitrate [cytosol] -> H2O [cytosol] + Menaquinone 8 [cytosol] + Nitrite [cytosol] + 2 H+ [periplasm]
   Genes: WP_091765489.1 and WP_091765491.1 and WP_091765494.1 and WP_091765860.1

18. NADPH Quinone Reductase (Menaquinone-8)
   H+ + Menaquinone 8 + NADPH -> Menaquinol 8 + NADP+  (cytosol)
   Genes: WP_091766297.1

19. NADH dehydrogenase (demethylmenaquinone-8 & 2.8 protons), EC 1.6.5.3
   2-Demethylmenaquinone 8 [cytosol] + 3.8 H+ [cytosol] + NADH [cytosol] -> 2-Demethylmenaquinol 8 [cytosol] + NAD+ [cytosol] + 2.8 H+ [extracellular space]

20. Tetrathionate Dehydrogenase Demethylmenaquinol 8 periplasm
   2-Demethylmenaquinol 8 [cytosol] + Tetrathionate [periplasm] -> 2-Demethylmenaquinone 8 [cytosol] + 2 H+ [periplasm] + 2 Thiosulfate [periplasm]